FLRT2: predicted functional interactions
Reactome functional interaction network. Organism: Homo sapiens.

- FLRT2 has a predicted functional interaction (classifier score) with FLRT1 (0.95), UNC5D (0.97).